D-erythroascorbate biosynthesis in Armillaria ostoyae

Class: Cofactor biosynthesis. Proteins placed by automatic annotation (unreviewed entries).

Other members. Genes: ARMOST_11744 (A0A284RI00), ARMOST_21253 (A0A284S9K4)
